Organism: Bacillus mesophilum. Proteins placed by automatic annotation (unreviewed entries).

Other members. Genes: F7732_18170 (A0A7V7UTP0)

Pathway: staphyloxanthin biosynthesis (carotenoid biosynthesis) in Bacillus mesophilum.
